Organism: Lotus japonicus
Source: MapMan bin assignment (PLAZA 5.0)

SsRNA polymerase (1):
Lj1g0024027

Regulatory protein (3):
Lj1g0025431, Lj2g0024507, Lj6g0006147

Endoribonuclease (1):
Lj4g0019891

DRB4-DRB7.1 dsRNA-binding regulator complex (1):
Lj2g0026825

MapMan bin: RNA processing > mRNA silencing > transacting siRNA pathway
Identifier: 16.9.1
Parent bin: RNA processing > mRNA silencing
Child terms with annotated genes: RNA processing > mRNA silencing > transacting siRNA pathway > ssRNA polymerase (RDR6) (1); RNA processing > mRNA silencing > transacting siRNA pathway > regulatory protein (CLSY3/4) (3); RNA processing > mRNA silencing > transacting siRNA pathway > endoribonuclease (DCL4) (1); RNA processing > mRNA silencing > transacting siRNA pathway > DRB4-DRB7.1 dsRNA-binding regulator complex (1)
